Organism: Marinilactibacillus 15R, genome GCF_001895285.1 (Bacilli); 4 of 8 orthologous groups of one pathway present.

- UbiE, Ubiquinone/menaquinone biosynthesis C-methylase UbiE/MenG (COG2226): BKP56_RS02630 (WP_072693591.1, 199 aa), BKP56_RS06445 (WP_083540498.1, 208 aa), BKP56_RS10175 (WP_072694974.1, 279 aa), BKP56_RS12945 (WP_072695662.1, 209 aa), BKP56_RS13940 (WP_232226891.1, 82 aa)
- CypX, Cytochrome P450 (COG2124; EC 1.14.14.46): BKP56_RS00390 (WP_072693171.1, 424 aa)
- BioF, 7-keto-8-aminopelargonate synthetase (COG0156; EC 2.3.1.47): BKP56_RS05360 (WP_072694143.1, 396 aa)
- BirA2, Biotin-protein ligase (COG0340; EC 6.3.4.15): BKP56_RS08310 (WP_072694633.1, 334 aa)
Not found in this genome: BioW (COG1424), BioA (COG0161), BioD (COG0132), BioB (COG0502)

Pathway or system: Biotin biosynthesis.
